Dimethylallyl diphosphate biosynthesis in Actinomadura mexicana

Class: Isoprenoid biosynthesis. Proteins placed by automatic annotation (unreviewed entries).

Sub-pathway: dimethylallyl diphosphate from (2E)-4-hydroxy-3-methylbutenyl diphosphate
Step 1 of 1: 4-hydroxy-3-methylbut-2-enyl diphosphate reductase (EC 1.17.7.4). Genes: ispH (SAMN06265355_103375, A0A238WW02), ispH (SAMN06265355_104455, A0A238XKN7)
  dimethylallyl diphosphate + 2 oxidized [2Fe-2S]-[ferredoxin] + H2O = (2E)-4-hydroxy-3-methylbut-2-enyl diphosphate + 2 reduced [2Fe-2S]-[ferredoxin] + 2 H(+) [RHEA:24825]
  isopentenyl diphosphate + 2 oxidized [2Fe-2S]-[ferredoxin] + H2O = (2E)-4-hydroxy-3-methylbut-2-enyl diphosphate + 2 reduced [2Fe-2S]-[ferredoxin] + 2 H(+) [RHEA:24488]

Sub-pathway: dimethylallyl diphosphate from isopentenyl diphosphate
Step 1 of 1: isopentenyl-diphosphate Delta-isomerase (EC 5.3.3.2). Genes: idi (SAMN06265355_108139, A0A239A220)
  isopentenyl diphosphate = dimethylallyl diphosphate [RHEA:23284]
